Glutathione biosynthesis in Pseudocercospora eumusae

Class: Sulfur metabolism. Proteins placed by automatic annotation (unreviewed entries).

Sub-pathway: glutathione from L-cysteine and L-glutamate
Step 1 of 2: glutamate--cysteine ligase (EC 6.3.2.2). Genes: AC578_6711 (A0A139GTH9), AC578_1836 (A0A139HKH7)
  L-cysteine + L-glutamate + ATP = gamma-L-glutamyl-L-cysteine + ADP + phosphate + H(+) [RHEA:13285]
Step 2 of 2: glutathione synthase (EC 6.3.2.3). Genes: AC578_3473 (A0A139HRA8)
  gamma-L-glutamyl-L-cysteine + glycine + ATP = glutathione + ADP + phosphate + H(+) [RHEA:13557]

Not placed at a step:
Other members. Genes: AC578_5385 (A0A139HK69)
